Organism: Herminiimonas fonticola. Proteins placed by automatic annotation (unreviewed entries).

Sub-pathway: malonyl-CoA from acetyl-CoA
Step 1 of 1: biotin carboxylase (EC 6.3.4.14). Genes: EV677_0824 (A0A4R6GH38)
  N(6)-biotinyl-L-lysyl-[protein] + hydrogencarbonate + ATP = N(6)-carboxybiotinyl-L-lysyl-[protein] + ADP + phosphate + H(+) [RHEA:13501]
Step 1 of 1: acetyl-CoA carboxytransferase (EC 2.1.3.15). Genes: accD (EV677_2152, A0A4R6G6B1), accA (EV677_2210, A0A4R6G6L0)
  N(6)-carboxybiotinyl-L-lysyl-[protein] + acetyl-CoA = N(6)-biotinyl-L-lysyl-[protein] + malonyl-CoA [RHEA:54728]

Pathway: malonyl-CoA biosynthesis (lipid metabolism) in Herminiimonas fonticola.
